L-arginine biosynthesis in Paenibacillus protaetiae

Class: Amino-acid biosynthesis. Proteins placed by automatic annotation (unreviewed entries).

Sub-pathway: N(2)-acetyl-L-ornithine from L-glutamate
Step 1 of 4: amino-acid N-acetyltransferase (EC 2.3.1.1); glutamate N-acetyltransferase (EC 2.3.1.35). Genes: argJ (ET464_16765, A0A4P6EYI9)
  L-glutamate + acetyl-CoA = N-acetyl-L-glutamate + CoA + H(+) [RHEA:24292]
  N(2)-acetyl-L-ornithine + L-glutamate = N-acetyl-L-glutamate + L-ornithine [RHEA:15349]
Step 2 of 4: acetylglutamate kinase (EC 2.7.2.8). Genes: argB (ET464_16770, A0A4P6EY82)
  N-acetyl-L-glutamate + ATP = N-acetyl-L-glutamyl 5-phosphate + ADP [RHEA:14629]
Step 3 of 4: N-acetyl-gamma-glutamyl-phosphate reductase (EC 1.2.1.38). Genes: argC (ET464_16760, A0A4P6EXJ2)
  N-acetyl-L-glutamate 5-semialdehyde + phosphate + NADP(+) = N-acetyl-L-glutamyl 5-phosphate + NADPH + H(+) [RHEA:21588]
Step 4 of 4: acetylornithine transaminase (EC 2.6.1.11). Genes: argD (ET464_16775, A0A4P6F3Q2)
  N(2)-acetyl-L-ornithine + 2-oxoglutarate = N-acetyl-L-glutamate 5-semialdehyde + L-glutamate [RHEA:18049]

Sub-pathway: carbamoyl phosphate from bicarbonate
Step 1 of 1: carbamoyl-phosphate synthase (glutamine-hydrolyzing) (EC 6.3.5.5); carbamoyl-phosphate synthase (ammonia) (EC 6.3.4.16). Genes: carB (ET464_02650, A0A4P6ERD2)
  hydrogencarbonate + L-glutamine + 2 ATP + H2O = carbamoyl phosphate + L-glutamate + 2 ADP + phosphate + 2 H(+) [RHEA:18633]
  hydrogencarbonate + NH4(+) + 2 ATP = carbamoyl phosphate + 2 ADP + phosphate + 2 H(+) [RHEA:18029]

Sub-pathway: L-arginine from L-ornithine and carbamoyl phosphate
Step 2 of 3: argininosuccinate synthase (EC 6.3.4.5). Genes: argG (ET464_16785, A0A4P6F110)
  L-citrulline + L-aspartate + ATP = 2-(N(omega)-L-arginino)succinate + AMP + diphosphate + H(+) [RHEA:10932]
Step 3 of 3: argininosuccinate lyase (EC 4.3.2.1). Genes: argH (ET464_16790, A0A4P6EWN7), argH (ET464_07835, A0A4P6F018)
  2-(N(omega)-L-arginino)succinate = fumarate + L-arginine [RHEA:24020]

Not placed at a step:
Other members. Genes: argR (ET464_07305, A0A4P6EUR8)
